1756150.10 (emmamglass/ProbioticsAndWomensHealth): Metabolism of xenobiotics by cytochrome P450
Organism: Elizabethkingia ursingii
20 reactions and 7 genes.
The model file names no subsystems; reactions are grouped by the subsystem or pathway that their identifiers have in BiGG, VMH, KEGG or MetaCyc, so a group may be only a fragment of its pathway.
Gene identifiers with a prefix, such as mrm:A7982_02346, appear to be sequence matches in KEGG and can belong to other species.

1. glutathione-S-transferase (rxn16246_c), EC 2.5.1.18
   GSH + 2,3-Epoxyaflatoxin B1 ⇌ Aflatoxin B1exo-8,9-epoxide-GSH  (cytosol)
   Genes: mrm:A7982_02346

2. 1,1-Dichloroethylene-Epoxide:Glutathione S-(Chloroepoxyethyl)Transferase [2-(S-Glutathionyl)Acetyl-Chloride-Forming] (rxn04895_c), EC 2.5.1.18
   2,2-Dichlorooxirane + GSH ⇌ 2-(S-Glutathionyl)acetyl chloride + Cl- + H+  (cytosol)
   Genes: mrm:A7982_02346

3. Trichloroethene:Glutathione S-(1,2-Dichlorovinyl)Transferase (rxn04903_c), EC 2.5.1.18
   TCE + GSH ⇌ DCVG + H+ + Cl-  (cytosol)
   Genes: mrm:A7982_02346

4. 2-(S-Glutathionyl)Acetyl-Chloride:Glutathione 2-(S-Glutathionyl)Acetyltransferase (rxn07181_c), EC 2.5.1.18
   GSH + 2-(S-Glutathionyl)acetyl chloride ⇌ 2-(S-Glutathionyl)acetyl glutathione + H+ + Cl-  (cytosol)
   Genes: mrm:A7982_02346

5. Chloroacetyl-Chloride:Glutathione S-Chloroacetyltransferase (rxn04896_c), EC 2.5.1.18
   Chloroacetyl chloride + GSH ⇌ S-(2-Chloroacetyl)glutathione + H+ + Cl-  (cytosol)
   Genes: mrm:A7982_02346

6. 1-Nitro-5-Hydroxy-6-Glutathionyl-5,6-Dihydronaphthalene Glutathione-Lyase (Epoxide-Forming) (rxn04832_c), EC 2.5.1.18
   1-Nitronaphthalene-5,6-oxide + GSH ⇌ 1-Nitro-5-hydroxy-6-glutathionyl-5,6-dihydronaphthalene  (cytosol)
   Genes: mrm:A7982_02346

7. 1-Nitro-7-Hydroxy-8-Glutathionyl-7,8-Dihydronaphthalene Glutathione-Lyase (Epoxide-Forming) (rxn04830_c), EC 2.5.1.18
   1-Nitronaphthalene-7,8-oxide + GSH ⇌ 1-Nitro-7-hydroxy-8-glutathionyl-7,8-dihydronaphthalene  (cytosol)
   Genes: mrm:A7982_02346

8. 2,3-Dihydro-2-S-Glutathionyl-3-Hydroxy Bromobenzene Glutathione-Lyase (Epoxide-Forming) (rxn04873_c), EC 2.5.1.18
   Bromobenzene-2,3-oxide + GSH ⇌ 2,3-Dihydro-2-S-glutathionyl-3-hydroxy bromobenzene  (cytosol)
   Genes: mrm:A7982_02346

9. 7,8-dihydro-7-hydroxy-8-S-glutathionyl-benzo[a]pyrene hydrolase (rxn15652_c), EC 2.5.1.18
   Benzo[a]pyrene-cis-7,8-dihydrodiol + GSH ⇌ 7,8-Dihydro-7-hydroxy-8-S-glutathionyl-benzo[a]pyrene + H2O  (cytosol)
   Genes: mrm:A7982_02346

10. (1S)-Hydroxy-(2S)-Glutathionyl-1,2-Dihydronaphthalene Glutathione-Lyase (Epoxide-Forming) (rxn04811_c), EC 2.5.1.18
   (1S,2R)-Naphthalene epoxide + GSH ⇌ (1S)-Hydroxy-(2S)-glutathionyl-1,2-dihydronaphthalene  (cytosol)
   Genes: mrm:A7982_02346

11. S-(2,2-Dichloro-1-Hydroxy)Ethyl-Glutathione 2,2-Dichloroacetaldehyde-Lyase (Glutathione-Forming) (rxn04894_c), EC 2.5.1.18
   2,2-Dichloroacetaldehyde + GSH ⇌ S-(2,2-Dichloro-1-hydroxy)ethyl glutathione  (cytosol)
   Genes: mrm:A7982_02346

12. 4,5-Dihydro-4-Hydroxy-5-S-Glutathionyl-Benzo[A]Pyrene Glutathione-Lyase (Epoxide-Forming) (rxn04886_c), EC 2.5.1.18
   Benzo[a]pyrene-4,5-oxide + GSH ⇌ 4,5-Dihydro-4-hydroxy-5-S-glutathionyl-benzo[a]pyrene  (cytosol)
   Genes: mrm:A7982_02346

13. 2-Bromoacetaldehyde:Glutathione S-(Formylmethyl)Transferase (rxn31883_c), EC 2.5.1.18
   2-Bromoacetaldehyde + GSH ⇌ HBr + S-(Formylmethyl)glutathione + H+  (cytosol)
   Genes: mrm:A7982_02346

14. 1,2-Dibromoethane:Glutathione Ethylenetransferase (rxn32152_c), EC 2.5.1.18
   1,2-Dibromoethane + GSH ⇌ Glutathione episulfonium ion + H+ + 2 HBr  (cytosol)
   Genes: mrm:A7982_02346

15. (1R)-Glutathionyl-(2R)-Hydroxy-1,2-Dihydronaphthalene Glutathione-Lyase (Epoxide-Forming) (rxn04810_c), EC 2.5.1.18
   GSH + (1S,2R)-Naphthalene epoxide ⇌ (1R)-Glutathionyl-(2R)-hydroxy-1,2-dihydronaphthalene  (cytosol)
   Genes: mrm:A7982_02346

16. 3,4-Dihydro-3-Hydroxy-4-S-Glutathionyl Bromobenzene Glutathione-Lyase (Epoxide-Forming) (rxn04872_c), EC 2.5.1.18
   Bromobenzene-3,4-oxide + GSH ⇌ 3,4-Dihydro-3-hydroxy-4-S-glutathionyl bromobenzene  (cytosol)
   Genes: mrm:A7982_02346

17. 1-Nitro-5-Glutathionyl-6-Hydroxy-5,6-Dihydronaphthalene Glutathione-Lyase (Epoxide-Forming) (rxn04833_c), EC 2.5.1.18
   GSH + 1-Nitronaphthalene-5,6-oxide ⇌ 1-Nitro-5-glutathionyl-6-hydroxy-5,6-dihydronaphthalene  (cytosol)
   Genes: mrm:A7982_02346

18. (1R)-Hydroxy-(2R)-Glutathionyl-1,2-Dihydronaphthalene Glutathione-Lyase (Epoxide-Forming) (rxn04809_c), EC 2.5.1.18
   (1R,2S)-Naphthalene epoxide + GSH ⇌ (1R)-Hydroxy-(2R)-glutathionyl-1,2-dihydronaphthalene  (cytosol)
   Genes: mrm:A7982_02346

19. 1-Nitro-7-Glutathionyl-8-Hydroxy-7,8-Dihydronaphthalene Glutathione-Lyase (Epoxide-Forming) (rxn04831_c), EC 2.5.1.18
   GSH + 1-Nitronaphthalene-7,8-oxide ⇌ 1-Nitro-7-glutathionyl-8-hydroxy-7,8-dihydronaphthalene  (cytosol)
   Genes: mrm:A7982_02346

20. Trichloroethanol:NAD+ oxidoreductase (rxn32682_c), EC 1.1.1.1
   Chloral hydrate + NADH + H+ ⇌ Trichloroethanol + H2O + NAD  (cytosol)
   Genes: clac:EG342_11865 or bcf:bcf_17305 or lfu:HR49_11570 or btk:BT9727_3273 or hya:HY04AAS1_1631 or eao:BD94_3066

Genes: mrm:A7982_02346, clac:EG342_11865, bcf:bcf_17305, lfu:HR49_11570, btk:BT9727_3273, hya:HY04AAS1_1631, eao:BD94_3066